Organism: Oryza rufipogon

Inferred computationally, by protein orthology, from the curated rice pathway; names of forms and residue numbers follow that pathway's proteins.

Steps (the source gives no order):

(1) isopentenyladenosine-5'-monophosphate+H2O->isopentenyladenine+D-ribose-5-phosphate
Inputs: isopentenyladenosine-5'-monophosphate + H2O
Outputs: isopentenyladenine + R5P
Location: cytosol
Catalysed by: ORUFI09G10460
Where:
  isopentenyladenosine-5'-monophosphate = N(6)-(dimethylallyl)adenosine 5'-monophosphate
  isopentenyladenine = N(6)-dimethylallyladenine
  R5P = D-ribofuranose 5-phosphate(2-)

(2) trans-zeatin riboside monophosphate->trans-zeatin+D-ribose-5-phosphate
Inputs: trans-zeatin riboside monophosphate
Outputs: trans-zeatin + R5P
Location: cytosol
Catalysed by: ORUFI09G10460
Where:
  trans-zeatin riboside monophosphate = 9-ribosyl-trans-zeatin 5'-monophosphate

Participating genes (1): ORUFI09G10460

Pathway: Trans-zeatin biosynthesis
Plant Reactome R-ORU-1119413; GO: trans-zeatin biosynthetic process (GO:0033466)

Parent pathway: Hormone signaling, transport, and metabolism; Regulation of leaf development